FMN biosynthesis in Paenibacillus popilliae ATCC 14706

Class: Cofactor biosynthesis. Proteins placed by automatic annotation (unreviewed entries).

Sub-pathway: FMN from riboflavin (ATP route)
Step 1 of 1: riboflavin kinase (EC 2.7.1.26); FAD synthase (EC 2.7.7.2). Genes: PPOP_2545 (M9M6M3)
  riboflavin + ATP = FMN + ADP + H(+) [RHEA:14357]
  FMN + ATP + H(+) = FAD + diphosphate [RHEA:17237]
